Cationic antimicrobial peptide (CAMP) resistance - Citromicrobium sp. JL477
KEGG pathway cij01503
Organism: Citromicrobium sp. JL477 (Prokaryotes > Bacteria > Alphaproteobacteria > Citromicrobium)
Projected from a reference pathway through KEGG orthologs, so not all of it need apply to this organism.
Only part of this genome's gene assignments is listed here.
Class: Human Diseases > Drug resistance: antimicrobial

Interactions and regulation (reference wiring, genes placed by orthology):
  Key: -> activation, -| inhibition, => induced expression, =| repressed expression, --- binding, -+- dissociation, ..> indirect effect, -/- lost interaction, ... state change.
  WG74_14545 [acrB] --- WG74_05730 [tolC]

Genes:
  WG74_11005: N-acetylmuramoyl-L-alanine amidase [K01448; EC 3.5.1.28]
  WG74_05730: type I secretion protein TolC [K12340]
  WG74_14545: multidrug transporter [K18138]
